7,8-dihydroneopterin triphosphate biosynthesis in Blumeria hordei DH14

Class: Cofactor biosynthesis. Proteins placed by automatic annotation (unreviewed entries).

Other members. Genes: BGHDH14_bgh00597 (N1JLV9)
